A KEGG organism pathway
Organism: Bradyrhizobium zaerense LLZ17
The steps and any description are KEGG's general ones. This genome's genes are matched to them by orthology.
Only part of this genome's gene assignments is listed here.

[Reactions]
Enzyme N6-(dihydrolipoyl)lysine => Enzyme N6-(lipoyl)lysine. Enzyme N6-(dihydrolipoyl)lysine + NAD+ <=> Enzyme N6-(lipoyl)lysine + NADH + H+ (R07618, EC 1.8.1.4). Catalysed by dihydrolipoyl dehydrogenase: lpdA (AB8Z38_22340).
(S)-3-Hydroxy-3-methylglutaryl-CoA => Acetoacetate. (S)-3-Hydroxy-3-methylglutaryl-CoA <=> Acetyl-CoA + Acetoacetate (R01360, EC 4.1.3.4). Catalysed by hydroxymethylglutaryl-CoA lyase: AB8Z38_07135.
(S)-3-Hydroxyisobutyrate <=> (S)-Methylmalonate semialdehyde. (S)-3-Hydroxyisobutyrate + NAD+ <=> (S)-Methylmalonate semialdehyde + NADH + H+ (R05066, EC 1.1.1.31). Catalysed by 3-hydroxyisobutyrate dehydrogenase: mmsB (AB8Z38_09260).

Name of this pathway: Valine, leucine and isoleucine degradation - Bradyrhizobium zaerense LLZ17
KEGG pathway bral00280
Class: Metabolism > Amino acid metabolism
